Organism: Ananas comosus
Source: MapMan bin assignment (PLAZA 5.0)

Genes assigned to this bin (5):
Aco012143, Aco022009, Aco024028, Aco024485, Aco028559

MapMan bin: Protein homeostasis > ubiquitin-proteasome system > 26S proteasome > 19S regulatory particle > ATPase components > regulatory component RPT1
Identifier: 19.2.5.2.1.1
Parent bin: Protein homeostasis > ubiquitin-proteasome system > 26S proteasome > 19S regulatory particle > ATPase components
